EMBL GEMs Chloroflexus aurantiacus J 10 fl: Vitamins and Cofactor Biosynthesis
Organism: Chloroflexus aurantiacus J 10 fl
8 reactions and 6 genes.
The model file names no subsystems; reactions are grouped by the subsystem or pathway that their identifiers have in BiGG, VMH, KEGG or MetaCyc, so a group may be only a fragment of its pathway.

reaction | equation | compartment | EC | gene rule | PMID
Acyl Carrier Protein Synthase | CoA + H2O → 2 H+ + Pantetheine 4'-phosphate + Adenosine 3',5'-bisphosphate | cytosol | 3.6.1.- | YP_001635803.1 | -
Oxygen Independent coproporphyrinogen-III oxidase | 2 S-Adenosyl-L-methionine + Coproporphyrinogen III + 2 NADPH + 2 Ferredoxin (oxidized form 4:2) → 2 CO2 + 2 5'-Deoxyadenosine + 2 H+ + 2 L-Methionine + 2 NADP+ + Protoporphyrinogen IX + 2 Ferredoxin (reduced form 4:2) | cytosol | - | YP_001633851.1 | -
Protoporphyrinogen oxidase (anaerobic, FAD) | 3 FAD + Protoporphyrinogen IX → 3 FADH2 + Protoporphyrin | cytosol | - | YP_001634274.1 | -
Hydroxymethylpyrimidine kinase (CTP) | 4-Amino-5-hydroxymethyl-2-methylpyrimidine + CTP → 4-Amino-2-methyl-5-phosphomethylpyrimidine + CDP + H+ | cytosol | - | YP_001634012.1 | -
Hydroxymethylpyrimidine kinase (UTP) | 4-Amino-5-hydroxymethyl-2-methylpyrimidine + UTP → 4-Amino-2-methyl-5-phosphomethylpyrimidine + H+ + UDP | cytosol | - | YP_001634012.1 | -
Hydroxymethylpyrimidine kinase (GTP) | 4-Amino-5-hydroxymethyl-2-methylpyrimidine + GTP → 4-Amino-2-methyl-5-phosphomethylpyrimidine + GDP + H+ | cytosol | - | YP_001634012.1 | -
5,10-methylenetetrahydrofolate reductase (FADH2) | FADH2 + H+ + 5,10-Methylenetetrahydrofolate → 5-Methyltetrahydrofolate + FAD | cytosol | 1.7.99.5 | YP_001635074.1 | -
Phosphopantothenate-cysteine ligase | D-4'-Phosphopantothenate + CTP + L-Cysteine → N-((R)-4-Phosphopantothenoyl)-L-cysteine + CDP + H+ + Phosphate | cytosol | 6.3.2.5 | YP_001637224.1 | -

Genes: YP_001635803.1, YP_001633851.1, YP_001634012.1, YP_001635074.1, YP_001637224.1, YP_001634274.1